A KEGG organism pathway
Organism: Burkholderia sp. YI23 (Prokaryotes > Bacteria > Betaproteobacteria > Burkholderia)
Derived from the reference map by orthology, which does not show that the pathway is active here.

Interactions and regulation (reference wiring, genes placed by orthology):
* UDPMurNAc(oyl-L-Ala-D-gamma-Glu-L-Lys-D-Ala-D-Ala) inhibits lysR.
* lysR represses expression of BYI23_D003950 [ampC].
* BYI23_B012450 [ompU] activates beta-Lactam antibiotics.
* beta-Lactam antibiotics inhibits BYI23_A011210 [mrcA]/BYI23_C011100 [mrcA]/BYI23_A024080 [mrcA], BYI23_A000350 [mrdA], BYI23_B007320 [ftsI]/BYI23_A022950 [ftsI] and the complex of BYI23_A004870 [acrB]/BYI23_A004900 [acrB]/BYI23_D002820 [acrB] + BYI23_A004860 [acrA] group (BYI23_A004860 [acrA], BYI23_A004890 [acrA], BYI23_D002830 [acrA], BYI23_B001830 [acrA]) + tolC group (tolC, nodT, BYI23_A004880 [oprM], BYI23_D002810 [oprM]).
* beta-Lactam antibiotics indirectly activates ampG and oppF group (oppF, BYI23_B004910 [oppA], BYI23_B004920 [oppB], BYI23_B004930 [oppC], BYI23_B004940 [oppD]).
* oppF group indirectly activates BYI23_A018890 [nagZ].
* ampG indirectly activates BYI23_A018890 [nagZ].
* BYI23_A018890 [nagZ] indirectly inhibits lysR.
* BYI23_D003950 [ampC] inhibits beta-Lactam antibiotics.

Genes:
* BYI23_B012450: porin Gram-negative type [K08720]
* ampG (BYI23_A000450): AmpG-like permease [K08218]
* BYI23_A018890: beta-hexosaminidase [K01207; EC 3.2.1.52]
* lysR (BYI23_D003940): LysR family transcriptional regulator [K17850]
* BYI23_D003950: beta-lactamase [K01467; EC 3.5.2.6]
* BYI23_B004910: oligopeptide ABC transporter system, substrate-binding protein [K15580]
* BYI23_B004920: oligopeptide transport system permease protein [K15581]
* BYI23_B004930: oligopeptide transport system permease protein [K15582]
* BYI23_B004940: oligopeptide transport system ATP-binding protein [K15583]
* oppF (BYI23_B004950): oligopeptide ABC transport system ATP-binding protein OppF [K10823]
* BYI23_A004860: efflux transporter, RND family, MFP subunit [K03585]
* BYI23_A004890: efflux transporter, RND family, MFP subunit [K03585]
* BYI23_D002830: RND family efflux transporter MFP subunit [K03585]
* BYI23_B001830: efflux transporter, RND family, MFP subunit [K03585]
* BYI23_A004870: transporter, hydrophobe/amphiphile efflux-1 (HAE1) family [K18138]
* BYI23_A004900: transporter, hydrophobe/amphiphile efflux-1 (HAE1) family [K18138]
* BYI23_D002820: hydrophobe/amphiphile efflux-1 (HAE1) family protein [K18138]
* nodT (BYI23_A004910): RND efflux system, outer membrane lipoprotein, NodT family [K18139]
* BYI23_A004880: RND efflux system outer membrane lipoprotein [K18139]
* BYI23_D002810: RND efflux system outer membrane lipoprotein [K18139]
* nodT (BYI23_B005350): RND efflux system, outer membrane lipoprotein, NodT family [K18139]
* tolC (BYI23_B008190): TolC family type I secretion outer membrane protein [K12340]
* BYI23_A011210: penicillin-binding protein [K05366; EC 2.4.99.28, 3.4.16.4]
* BYI23_C011100: peptidoglycan glycosyltransferase [K05366; EC 2.4.99.28, 3.4.16.4]
* BYI23_A024080: penicillin-binding protein [K05366; EC 2.4.99.28, 3.4.16.4]
* BYI23_A000350: penicillin-binding protein 2 [K05515; EC 3.4.16.4]
* BYI23_B007320: penicillin-binding protein [K03587; EC 3.4.16.4]
* BYI23_A022950: Peptidoglycan glycosyltransferase [K03587; EC 3.4.16.4]

This pathway is beta-Lactam resistance - Burkholderia sp. YI23.
KEGG pathway byi01501
Class: Human Diseases > Drug resistance: antimicrobial

The beta-lactam antibiotics are the most widely used group of antibiotics, which exert their effect by interfering with the structural crosslinking of peptidoglycans in bacterial cell walls. Over the past decades, a rapid increase in the number of beta-lactam-resistant clinical isolates is observed. Bacterial resistance to beta-lactam antibiotics can be achieved by any of the following strategies: producing inactivating enzymes called beta-lactamases, altering the beta-lactam targets of penicillin-binding proteins (PBPs), reducing transport of beta-lactams into the periplasmic space via changes in porins, and using the mechanisms for exclusion of beta-lactams by way of efflux pumps. Resistance may result from intrinsic properties of organisms, through gene mutations, and through plasmid- and transposon-specified genes.
